RNA biosynthesis > RNA polymerase II-dependent transcription > transcription co-activation > SAGA complex > SPT recruitment module > component ADA1
Oryza sativa ssp. japonica, MapMan bin assignment (PLAZA 5.0)

Identifier: 15.3.4.3.3.2
Parent bin: RNA biosynthesis > RNA polymerase II-dependent transcription > transcription co-activation > SAGA complex > SPT recruitment module

Genes assigned to this bin (4):
- LOC4334203 (uncharacterized LOC4334203)
- LOC4337266 (uncharacterized LOC4337266)
- LOC4352635 (uncharacterized LOC4352635)
- Os04g0284500
